# Pentose phosphate pathway - Enterobacter sp. FY-07
KEGG pathway enf00030
Organism: Enterobacter sp. FY-07 (Prokaryotes > Bacteria > Enterobacteria > Enterobacter)
Genes are placed on KEGG's reference pathway by orthology. The organism may not use every step.
Class: Metabolism > Carbohydrate metabolism

The pentose phosphate pathway is a process of glucose turnover that produces NADPH as reducing equivalents and pentoses as essential parts of nucleotides. There are two different phases in the pathway. One is irreversible oxidative phase in which glucose-6P is converted to ribulose-5P by oxidative decarboxylation, and NADPH is generated. The other is reversible non-oxidative phase in which phosphorylated sugars are interconverted to generate xylulose-5P, ribulose-5P, and ribose-5P. Phosphoribosyl pyrophosphate (PRPP) formed from ribose-5P is an activated compound used in the biosynthesis of histidine and purine/pyrimidine nucleotides. This pathway map also shows the Entner-Doudoroff pathway where 6-P-gluconate is dehydrated and then cleaved into pyruvate and glyceraldehyde-3P.

Pentose phosphate pathway (Pentose phosphate cycle) (module M00004, complete in this genome):
(1) beta-D-Glucose 6-phosphate => D-Glucono-1,5-lactone 6-phosphate. beta-D-Glucose 6-phosphate + NADP+ <=> D-Glucono-1,5-lactone 6-phosphate + NADPH + H+ (R02736, EC 1.1.1.363, 1.1.1.49). Catalysed by glucose-6-phosphate 1-dehydrogenase: AKI40_3569. Alternatively: beta-D-Glucose 6-phosphate + NAD+ <=> D-Glucono-1,5-lactone 6-phosphate + NADH + H+ (R10907, EC 1.1.1.363). Catalysed by glucose-6-phosphate 1-dehydrogenase: AKI40_3569.
(2) D-Glucono-1,5-lactone 6-phosphate => 6-Phospho-D-gluconate. D-Glucono-1,5-lactone 6-phosphate + H2O <=> 6-Phospho-D-gluconate (R02035, EC 3.1.1.31). Catalysed by 6-phosphogluconolactonase: AKI40_2213, AKI40_4458.
(3) 6-Phospho-D-gluconate => D-Ribulose 5-phosphate. 6-Phospho-D-gluconate + NADP+ <=> D-Ribulose 5-phosphate + CO2 + NADPH + H+ (R01528, EC 1.1.1.44). Catalysed by 6-phosphogluconate dehydrogenase: AKI40_1765. Alternatively: 6-Phospho-D-gluconate + NAD+ <=> D-Ribulose 5-phosphate + CO2 + NADH + H+ (R10221, EC 1.1.1.343). Catalysed by 6-phosphogluconate dehydrogenase: AKI40_1765.
(4) D-Ribulose 5-phosphate <=> D-Xylulose 5-phosphate (R01529, EC 5.1.3.1). Catalysed by ribulose-phosphate 3-epimerase: AKI40_0415.
(5) From the product of step 3: D-Ribulose 5-phosphate <=> D-Ribose 5-phosphate. D-Ribose 5-phosphate <=> D-Ribulose 5-phosphate (R01056, EC 5.3.1.6). Catalysed by ribose 5-phosphate isomerase A: AKI40_0833.
(6) D-Ribose 5-phosphate + D-Xylulose 5-phosphate <=> Sedoheptulose 7-phosphate + D-Glyceraldehyde 3-phosphate. Sedoheptulose 7-phosphate + D-Glyceraldehyde 3-phosphate <=> D-Ribose 5-phosphate + D-Xylulose 5-phosphate (R01641, EC 2.2.1.1). Catalysed by transketolase: tktA (AKI40_0825), AKI40_1411, AKI40_1973, AKI40_1974, AKI40_3668, AKI40_3669, AKI40_1560, AKI40_1561.
(7) Sedoheptulose 7-phosphate + D-Glyceraldehyde 3-phosphate <=> D-Erythrose 4-phosphate + D-Fructose 6-phosphate (R08575, EC 2.2.1.2). Catalysed by transaldolase: AKI40_1412, tal2 (AKI40_4259).
(8) D-Erythrose 4-phosphate + D-Xylulose 5-phosphate <=> D-Fructose 6-phosphate + D-Glyceraldehyde 3-phosphate. D-Fructose 6-phosphate + D-Glyceraldehyde 3-phosphate <=> D-Erythrose 4-phosphate + D-Xylulose 5-phosphate (R01067, EC 2.2.1.1). Catalysed by transketolase: tktA, AKI40_1411, AKI40_1973, AKI40_1974, AKI40_3668, AKI40_3669, AKI40_1560, AKI40_1561.
(9) D-Fructose 6-phosphate <=> alpha-D-Glucose 6-phosphate. alpha-D-Glucose 6-phosphate <=> D-Fructose 6-phosphate (R13199, EC 5.3.1.9). Catalysed by glucose-6-phosphate isomerase: pgi (AKI40_4682).
(10) alpha-D-Glucose 6-phosphate <=> beta-D-Glucose 6-phosphate (R02739, EC 5.3.1.9). Catalysed by glucose-6-phosphate isomerase: pgi.

Entner-Doudoroff pathway, glucose-6P => glyceraldehyde-3P + pyruvate (module M00008, complete in this genome):
(1) beta-D-Glucose 6-phosphate => D-Glucono-1,5-lactone 6-phosphate. Reaction R02736 (AKI40_3569), as in step 1 of module M00004.
(2) D-Glucono-1,5-lactone 6-phosphate => 6-Phospho-D-gluconate. Reaction R02035 (AKI40_2213, AKI40_4458), as in step 2 of module M00004.
(3) 6-Phospho-D-gluconate => 2-Dehydro-3-deoxy-6-phospho-D-gluconate. 6-Phospho-D-gluconate <=> 2-Dehydro-3-deoxy-6-phospho-D-gluconate + H2O (R02036, EC 4.2.1.12). Catalysed by phosphogluconate dehydratase: edd (AKI40_3568).
(4) 2-Dehydro-3-deoxy-6-phospho-D-gluconate <=> D-Glyceraldehyde 3-phosphate + Pyruvate (R05605, EC 4.1.2.14). Catalysed by 2-dehydro-3-deoxyphosphogluconate aldolase / (4S)-4-hydroxy-2-oxoglutarate aldolase: eda (AKI40_3567).

Formaldehyde assimilation, ribulose monophosphate pathway (module M00345, partly present):
(1) D-Ribulose 5-phosphate + Formaldehyde <=> D-arabino-Hex-3-ulose 6-phosphate. Reaction R05338. No gene is listed for this step.
(2) D-arabino-Hex-3-ulose 6-phosphate <=> D-Fructose 6-phosphate. Reaction R05339. No gene is listed for this step.
(3) D-Fructose 6-phosphate => D-Fructose 1,6-bisphosphate. ATP + D-Fructose 6-phosphate <=> ADP + D-Fructose 1,6-bisphosphate (R00756, EC 2.7.1.11). Catalysed by 6-phosphofructokinase 1: pfkA (AKI40_4866); 6-phosphofructokinase 2: AKI40_2744.
(4) D-Fructose 1,6-bisphosphate <=> D-Glyceraldehyde 3-phosphate. D-Fructose 1,6-bisphosphate <=> Glycerone phosphate + D-Glyceraldehyde 3-phosphate (R01068, EC 4.1.2.13). Catalysed by fructose-bisphosphate aldolase, class II: fbaA (AKI40_0828), AKI40_4595; fructose-bisphosphate aldolase, class I: AKI40_1706.

Further reactions:
  D-Ribose 5-phosphate <=> 5-Phospho-alpha-D-ribose 1-diphosphate. ATP + D-Ribose 5-phosphate <=> AMP + 5-Phospho-alpha-D-ribose 1-diphosphate (R01049, EC 2.7.6.1). Catalysed by ribose-phosphate pyrophosphokinase: AKI40_3389, AKI40_0437.
  2-Dehydro-3-deoxy-D-gluconate => 2-Dehydro-3-deoxy-6-phospho-D-gluconate. ATP + 2-Dehydro-3-deoxy-D-gluconate <=> ADP + 2-Dehydro-3-deoxy-6-phospho-D-gluconate (R01541, EC 2.7.1.45). Catalysed by 2-dehydro-3-deoxygluconokinase: AKI40_0180, AKI40_0215.
  D-Fructose 1,6-bisphosphate => D-Fructose 6-phosphate. D-Fructose 1,6-bisphosphate + H2O <=> D-Fructose 6-phosphate + Orthophosphate (R00762, EC 3.1.3.11). Catalysed by fructose-1,6-bisphosphatase II: glpX (AKI40_4858); fructose-1,6-bisphosphatase I: AKI40_4472.
  alpha-D-Glucose 6-phosphate <=> beta-D-Fructose 6-phosphate (R02740, EC 5.3.1.9). Catalysed by glucose-6-phosphate isomerase: pgi.
  D-Gluconic acid => 6-Phospho-D-gluconate. ATP + D-Gluconic acid <=> ADP + 6-Phospho-D-gluconate (R01737, EC 2.7.1.12). Catalysed by gluconokinase: gntK (AKI40_0372).
  D-Gluconic acid <=> 2-Keto-D-gluconic acid. D-Gluconic acid + NADP+ <=> 2-Keto-D-gluconic acid + NADPH + H+ (R01739, EC 1.1.1.215). Catalysed by glyoxylate/hydroxypyruvate/2-ketogluconate reductase: tkrA (AKI40_0178).
  D-Glucono-1,5-lactone => D-Gluconic acid. D-Glucono-1,5-lactone + H2O <=> D-Gluconic acid (R01519, EC 3.1.1.17). Catalysed by gluconolactonase: AKI40_0109.
  D-Ribose <=> D-Ribose 5-phosphate. ATP + D-Ribose <=> ADP + D-Ribose 5-phosphate (R01051, EC 2.7.1.15). Catalysed by ribokinase: AKI40_4931, AKI40_0026.
  alpha-D-Ribose 1-phosphate <=> D-Ribose 5-phosphate (R01057, EC 5.4.2.2, 5.4.2.7). Catalysed by phosphoglucomutase: AKI40_2159; phosphopentomutase: deoB (AKI40_4286).
  2-Deoxy-D-ribose 1-phosphate <=> 2-Deoxy-D-ribose 5-phosphate (R02749, EC 5.4.2.7). Catalysed by phosphopentomutase: deoB.
  2-Deoxy-D-ribose 5-phosphate <=> D-Glyceraldehyde 3-phosphate. 2-Deoxy-D-ribose 5-phosphate <=> D-Glyceraldehyde 3-phosphate + Acetaldehyde (R01066, EC 4.1.2.4). Catalysed by deoxyribose-phosphate aldolase: AKI40_4288.
  Deoxyribose <=> 2-Deoxy-D-ribose 5-phosphate. 2-Deoxy-D-ribose 5-phosphate + ADP <=> Deoxyribose + ATP (R02750, EC 2.7.1.15). Catalysed by ribokinase: AKI40_4931, AKI40_0026.
  D-Glucose => D-Glucono-1,5-lactone. D-Glucose + Ubiquinone <=> D-Glucono-1,5-lactone + Ubiquinol (R06620, EC 1.1.5.2). Catalysed by quinoprotein glucose dehydrogenase: gcd (AKI40_4156).
  D-Ribose 1,5-bisphosphate => 5-Phospho-alpha-D-ribose 1-diphosphate. D-Ribose 1,5-bisphosphate + ATP <=> 5-Phospho-alpha-D-ribose 1-diphosphate + ADP (R06836, EC 2.7.4.23). Catalysed by ribose 1,5-bisphosphokinase: phnN (AKI40_4585).

Compounds on the reference map, across all species:
Pyruvate; D-Glucose; D-Fructose 6-phosphate; D-Ribose 5-phosphate; D-Glyceraldehyde 3-phosphate; 5-Phospho-alpha-D-ribose 1-diphosphate; D-Ribose; 3-Phospho-D-glycerate; D-Glucono-1,5-lactone; D-Ribulose 5-phosphate; 2-Dehydro-3-deoxy-D-gluconate; beta-D-Glucose; D-Xylulose 5-phosphate; D-Gluconic acid; D-Glycerate; D-Erythrose 4-phosphate; 6-Phospho-D-gluconate; D-Fructose 1,6-bisphosphate; D-Glyceraldehyde; alpha-D-Ribose 1-phosphate; 2-Phospho-D-glycerate; alpha-D-Glucose 6-phosphate; 2-Deoxy-D-ribose 1-phosphate; 2-Deoxy-D-ribose 5-phosphate; D-Ribose 1,5-bisphosphate; beta-D-Glucose 6-phosphate; D-Ribulose 1,5-bisphosphate; 6-Phospho-2-dehydro-D-gluconate; D-Glucono-1,5-lactone 6-phosphate; Deoxyribose; Sedoheptulose; 2-Amino-2-deoxy-D-gluconate; 2-Dehydro-3-deoxy-6-phospho-D-gluconate; Sedoheptulose 7-phosphate; D-arabino-Hex-3-ulose 6-phosphate; 2-Keto-D-gluconic acid; D-Glucosaminate-6-phosphate

Modules complete in this genome:
  Glucuronate degradation, glucuronate => pyruvate + glyceraldehyde-3P (M00061)
  Pentose phosphate pathway (Pentose phosphate cycle) (M00004)
  PRPP biosynthesis, ribose-5P => PRPP (M00005)
  Pentose phosphate pathway, oxidative phase, glucose-6P => ribulose-5P (M00006)
  Pentose phosphate pathway, non-oxidative phase, fructose-6P => ribose-5P (M00007)
  Entner-Doudoroff pathway, glucose-6P => glyceraldehyde-3P + pyruvate (M00008)
  Galacturonate degradation, bacteria, galacturonate => pyruvate + glyceraldehyde-3P (M00631)

Related pathways:
  Glycolysis / Gluconeogenesis; Pentose and glucuronate interconversions; Galactose metabolism; Purine metabolism; Pyrimidine metabolism; Histidine metabolism; Glyoxylate and dicarboxylate metabolism; Vitamin B6 metabolism
